Organism: Rattus norvegicus (translated from human by orthology)

Regulation collected from pathway and interaction resources:
A0A0G2JSI8 regulates transcription of [this gene product] [HTRIdb; PMID 20610535]
A6HC66 regulates transcription of [this gene product] [HTRIdb; PMID 19828020]
Binding partners, no direction known: A0A8I6AE36 [HINT, HPRD, IntAct, Lit-BM-17, SPIKE; PMID 10704444, 11390669, 12096124, 14709540, 20531392, 29997244, 31467278, 37398436, 25416956, 32814053, 16189514]; Pex19 [HINT, HPRD, IntAct, Lit-BM-17, SPIKE; PMID 10704444, 11390669, 12096124, 14709540, 20531392, 29997244, 31467278, 37398436, 25416956, 32814053, 16189514]

Target: Pex11b
Identifier: F7FA09